Tetrahydrofolate biosynthesis in Streptomyces mexicanus

Class: Cofactor biosynthesis. Proteins placed by automatic annotation (unreviewed entries).

Sub-pathway: 2-amino-4-hydroxy-6-hydroxymethyl-7,8-dihydropteridine diphosphate from 7,8-dihydroneopterin triphosphate
Step 3 of 4: dihydroneopterin aldolase (EC 4.1.2.25). Genes: folB (H1R13_02185, A0A7X1HVS4)
  7,8-dihydroneopterin = 6-hydroxymethyl-7,8-dihydropterin + glycolaldehyde [RHEA:10540]
Step 4 of 4: 2-amino-4-hydroxy-6-hydroxymethyldihydropteridine diphosphokinase (EC 2.7.6.3). Genes: folK (H1R13_02180, A0A7X1HW55)
  6-hydroxymethyl-7,8-dihydropterin + ATP = (7,8-dihydropterin-6-yl)methyl diphosphate + AMP + H(+) [RHEA:11412]

Sub-pathway: 7,8-dihydrofolate from 2-amino-4-hydroxy-6-hydroxymethyl-7,8-dihydropteridine diphosphate and 4-aminobenzoate
Step 1 of 2: dihydropteroate synthase (EC 2.5.1.15). Genes: folP (H1R13_02195, A0A7X1LNH6)
  (7,8-dihydropterin-6-yl)methyl diphosphate + 4-aminobenzoate = 7,8-dihydropteroate + diphosphate [RHEA:19949]

Not placed at a step:
Other members. Genes: folP (H1R13_25500, A0A7X1LSW3)
